Organism: Cenchrus purpureus
Source: MapMan bin assignment (PLAZA 5.0)

Genes assigned to this bin (29):
GWHGAORA001925, GWHGAORA006576, GWHGAORA009087, GWHGAORA012721, GWHGAORA016275, GWHGAORA022209, GWHGAORA022210, GWHGAORA024528, GWHGAORA024529, GWHGAORA024530, GWHGAORA024573, GWHGAORA026099, GWHGAORA029726, GWHGAORA036145, GWHGAORA047183, GWHGAORA049254, GWHGAORA049299, GWHGAORA054281, GWHGAORA059917, GWHGAORA059918, GWHGAORA059919, GWHGAORA059920, GWHGAORA059921, GWHGAORA062359, GWHGAORA062360,
GWHGAORA065275, GWHGAORA065276, GWHGAORA065277, GWHGAORA065278

MapMan bin: External stimuli response > pathogen > defense mechanisms > defensin activities > defensin (PDF2)
Identifier: 26.9.3.2.2
Parent bin: External stimuli response > pathogen > defense mechanisms > defensin activities
